One subsystem of EMBL GEMs Melaminivora alkalimesophila CY1, a genome-scale metabolic model of Melaminivora alkalimesophila CY1: 7 reactions and 2 genes.
The model file names no subsystems; reactions are grouped by the subsystem or pathway that their identifiers have in BiGG, VMH, KEGG or MetaCyc, so a group may be only a fragment of its pathway.

- NAD+ + 3-Hydroxypimelyl-CoA ⇌ H+ + NADH + 3-Oxopimeloyl-CoA in the cytosol. 3-hydroxypimeloyl-CoA dehydrogenase (EC 1.1.1.35), encoded by WP_019374464.1.
- CoA + 3-Oxopimeloyl-CoA ⇌ Acetyl-CoA + 5 H+ + Glutaryl-CoA in the cytosol. Oxopimelylcoa:glutarylcoa acyltransferase (EC 2.3.1.16), encoded by WP_019374353.1.
- CoA + 4 H+ + O-Succinylbenzoyl-CoA ⇌ Succinyl-CoA + Benzoyl-CoA in the cytosol. Benzoylsuccinyl-CoA thiolase, no gene assigned.
- 6 H+ [periplasm] + Benzoyl-CoA [cytosol] + Ferredoxin (reduced form 4:2) [cytosol] ⇌ 4 H+ [cytosol] + Cyclohexa-1,5-dienecarbonyl-CoA [cytosol] + Ferredoxin (oxidized form 4:2) [cytosol]. BenzoylCoA reductase (Ech associated, periplasm) 6 protons, no gene assigned.
- H2O + Cyclohexa-1,5-dienecarbonyl-CoA ⇌ 6-Hydroxycyclohex-1-ene-1-carboxyl-CoA in the cytosol. Cyclohexa-1,5-dienecarbonyl-CoA hydro-lyase (EC 4.2.1.100), no gene assigned.
- NAD+ + 6-Hydroxycyclohex-1-ene-1-carboxyl-CoA ⇌ 5 H+ + NADH + 6-oxocyclohex-1-ene-1-carboxyl-CoA in the cytosol. 6-hydroxycyclohex-1-ene-1-carbonyl CoA dehydrogenase (EC 1.1.1.368), no gene assigned.
- 3-Hydroxypimelyl-CoA → 4 H+ + 2 H2O + 6-oxocyclohex-1-ene-1-carboxyl-CoA in the cytosol. 6-oxo-cyclohex-1-ene-carbonyl-CoA hydrolase (EC 3.7.1.21), no gene assigned.

Genes: WP_019374464.1, WP_019374353.1

Subsystem: Aromatic Compound degradation